AMP biosynthesis via salvage pathway in Terracoccus luteus

Class: Purine metabolism. Proteins placed by automatic annotation (unreviewed entries).

Sub-pathway: AMP from ADP
Step 1 of 1: adenylate kinase (EC 2.7.4.3). Genes: adk (DFJ68_2169, A0A495XVX1)
  AMP + ATP = 2 ADP [RHEA:12973]

Sub-pathway: AMP from adenine
Step 1 of 1: adenine phosphoribosyltransferase (EC 2.4.2.7). Genes: apt (DFJ68_1366, A0A495XZK2)
  AMP + diphosphate = 5-phospho-alpha-D-ribose 1-diphosphate + adenine [RHEA:16609]
